Organism: Salvia bowleyana
Source: MapMan bin assignment (PLAZA 5.0)

Genes assigned to this bin (2):
- SalBow4G1706
- SalBow4G0512

MapMan bin: Coenzyme metabolism > prenylquinone biosynthesis > plastoquinone biosynthesis > MSBQ-methyltransferase (APG1)
Identifier: 7.8.4.2
Parent bin: Coenzyme metabolism > prenylquinone biosynthesis > plastoquinone biosynthesis
